Vitamins and Cofactor Biosynthesis in Mycobacterium peregrinum CSUR P2098
Subsystem of EMBL GEMs Mycobacterium peregrinum CSUR P2098, a genome-scale metabolic model of Mycobacterium peregrinum CSUR P2098. It holds 7 reactions and 4 genes.
The model file names no subsystems; reactions are grouped by the subsystem or pathway that their identifiers have in BiGG, VMH, KEGG or MetaCyc, so a group may be only a fragment of its pathway.

1. Acyl Carrier Protein Synthase, EC 3.6.1.-
   CoA + H2O → 2 H+ + Pantetheine 4'-phosphate + Adenosine 3',5'-bisphosphate  (cytosol)
   Genes: WP_055118121.1

2. Hydroxymethylpyrimidine kinase (CTP)
   4-Amino-5-hydroxymethyl-2-methylpyrimidine + CTP → 4-Amino-2-methyl-5-phosphomethylpyrimidine + CDP + H+  (cytosol)
   Genes: WP_055110562.1

3. Hydroxymethylpyrimidine kinase (UTP)
   4-Amino-5-hydroxymethyl-2-methylpyrimidine + UTP → 4-Amino-2-methyl-5-phosphomethylpyrimidine + H+ + UDP  (cytosol)
   Genes: WP_055110562.1

4. Hydroxymethylpyrimidine kinase (GTP)
   4-Amino-5-hydroxymethyl-2-methylpyrimidine + GTP → 4-Amino-2-methyl-5-phosphomethylpyrimidine + GDP + H+  (cytosol)
   Genes: WP_055110562.1

5. 2C-methyl-D-erythritol 2,4 cyclodiphosphate dehydratase
   2-C-methyl-D-erythritol 2,4-cyclodiphosphate + H+ + Ferredoxin (reduced form 4:2) → 1-hydroxy-2-methyl-2-(E)-butenyl 4-diphosphate + H2O + Ferredoxin (oxidized form 4:2)  (cytosol)
   Genes: ispG

6. 5,10-methylenetetrahydrofolate reductase (FADH2), EC 1.7.99.5
   FADH2 + H+ + 5,10-Methylenetetrahydrofolate → 5-Methyltetrahydrofolate + FAD  (cytosol)

7. Phosphopantothenate-cysteine ligase, EC 6.3.2.5
   D-4'-Phosphopantothenate + CTP + L-Cysteine → N-((R)-4-Phosphopantothenoyl)-L-cysteine + CDP + H+ + Phosphate  (cytosol)
   Genes: WP_055113617.1

Genes: WP_055118121.1, WP_055110562.1, ispG, WP_055113617.1